Organism: Couchioplanes caeruleus subsp. caeruleus. Proteins placed by automatic annotation (unreviewed entries).

Other members. Genes: BG844_13685 (A0A1K0FLQ0)

Pathway: glycosylphosphatidylinositol-anchor biosynthesis (glycolipid biosynthesis) in Couchioplanes caeruleus subsp. caeruleus.
